Nucleotide interconversion in Lelliottia amnigena
Subsystem of Lelliottia_amnigena_S18_bc18_testmultiplegenomes (TheMEMOLab/SalmonMicrobialGenomeAtlas_SMGA), a genome-scale metabolic model of Lelliottia amnigena. It holds 89 reactions and 64 genes.

reaction | equation | compartment | EC | gene rule | PMID
23PDE2: 2,3-Cyclic UMP 3-nucleotidohydrolase | 2,3-cyclic UMP(1-) + H2O => 3-UMP(2-) + H+ | cytosol | - | Lelliottia_amnigena_S18_bc18__testmultiplegenomes.RAST.CDS.3314 | -
23PDE4: 2,3-Cyclic CMP 3-nucleotidohydrolase | 2,3-Cyclic CMP + H2O => 3-cmp + H+ | cytosol | - | Lelliottia_amnigena_S18_bc18__testmultiplegenomes.RAST.CDS.3314 | -
23PDE7: 2,3-Cyclic AMP 3-nucleotidohydrolase | 2,3-Cyclic AMP + H2O => 3-AMP(2-) + H+ | cytosol | - | Lelliottia_amnigena_S18_bc18__testmultiplegenomes.RAST.CDS.3314 | -
23PDE9: 2,3-Cyclic GMP 3-nucleotidohydrolase | 2,3-Cyclic GMP + H2O => 3-GMP + H+ | cytosol | - | Lelliottia_amnigena_S18_bc18__testmultiplegenomes.RAST.CDS.3314 | -
ADK1: Adenylate Kinase | AMP + ATP <=> 2 ADP | cytosol | 2.7.4.3 | Lelliottia_amnigena_S18_bc18__testmultiplegenomes.RAST.CDS.3917 | -
ADNCYC: Adenylate Cyclase | ATP => 3,5-cyclic AMP(1-) + Diphosphate | cytosol | 4.6.1.1 | Lelliottia_amnigena_S18_bc18__testmultiplegenomes.RAST.CDS.2640 | -
PDE1: 3, 5-Cyclic-Nucleotide Phosphodiesterase | 3,5-cyclic AMP(1-) + H2O => AMP + H+ | cytosol | 3.1.4.17, 3.1.4.53 | Lelliottia_amnigena_S18_bc18__testmultiplegenomes.RAST.CDS.2057 | -
ADPRDP: ADPribose Diphosphatase | ADPribose + H2O => AMP + 2 H+ + alpha-D-Ribose 5-phosphate | cytosol | 3.6.1.13 | Lelliottia_amnigena_S18_bc18__testmultiplegenomes.RAST.CDS.2059 | -
AMPN: AMP nucleosidase | AMP + H2O => Adenine + alpha-D-Ribose 5-phosphate | cytosol | 3.2.2.4 | Lelliottia_amnigena_S18_bc18__testmultiplegenomes.RAST.CDS.978 or Lelliottia_amnigena_S18_bc18__testmultiplegenomes.RAST.CDS.979 | -
PUNP1: Purine-Nucleoside Phosphorylase (Adenosine) | Adenosine + phosphate <=> Adenine + alpha-D-Ribose 1-phosphate | cytosol | 2.4.2.1 | Lelliottia_amnigena_S18_bc18__testmultiplegenomes.RAST.CDS.3499 | -
PUNP7: Purine-Nucleoside Phosphorylase (Xanthosine) | phosphate + xanthosine <=> alpha-D-Ribose 1-phosphate + Xanthine | cytosol | 2.4.2.-, 2.4.2.1 | Lelliottia_amnigena_S18_bc18__testmultiplegenomes.RAST.CDS.3499 | -
AP4AH: Ap4A hydrolase | P(1),P(4)-bis(5-adenosyl) tetraphosphate(4-) + H2O => 2 ADP + 2 H+ | cytosol | 3.6.1.41 | Lelliottia_amnigena_S18_bc18__testmultiplegenomes.RAST.CDS.3564 | -
BPNT: 3, 5-Bisphosphate Nucleotidase | H2O + adenosine 3,5-bismonophosphate(4-) => AMP + phosphate | cytosol | 3.1.3.7, 3.1.3.97 | Lelliottia_amnigena_S18_bc18__testmultiplegenomes.RAST.CDS.3315 | -
CMPN: CMP nucleosidase | CMP + H2O => cytosine + alpha-D-Ribose 5-phosphate | cytosol | 3.2.2.10 | Lelliottia_amnigena_S18_bc18__testmultiplegenomes.RAST.CDS.1796 | -
CYTDH: Cytidine hydrolase | Cytidine + H2O => cytosine + D-ribose | cytosol | 3.2.2.3, 3.2.2.8 | Lelliottia_amnigena_S18_bc18__testmultiplegenomes.RAST.CDS.4138 | -
CYTDK1: ATPcytidine 5-Phosphotransferase | ATP + Cytidine => ADP + CMP + H+ | cytosol | 2.7.1.213, 2.7.1.48 | Lelliottia_amnigena_S18_bc18__testmultiplegenomes.RAST.CDS.1054 | -
CYTDK2: cytidine kinase (GTP) | Cytidine + GTP => CMP + GDP + H+ | cytosol | 2.7.1.213, 2.7.1.48 | Lelliottia_amnigena_S18_bc18__testmultiplegenomes.RAST.CDS.1054 | -
CYTK1: Cytidylate Kinase (CMP) | ATP + CMP <=> ADP + CDP | cytosol | 2.7.4.14, 2.7.4.25 | Lelliottia_amnigena_S18_bc18__testmultiplegenomes.RAST.CDS.4412 | -
CDPDPHi: CDP diphosphohydrolase, irreversible | CDP + H2O => CMP + H+ + phosphate | cytosol | - | Lelliottia_amnigena_S18_bc18__testmultiplegenomes.RAST.CDS.2991 | -
NDPK3: Nucleoside-Diphosphate Kinase (ATP:CDP) | ATP + CDP <=> ADP + CTP | cytosol | 2.7.4.6 | Lelliottia_amnigena_S18_bc18__testmultiplegenomes.RAST.CDS.1458 | -
DCTPD2: dCTP deaminase | CTP + H2O + H+ => Ammonium + UTP | cytosol | 3.5.4.13 | Lelliottia_amnigena_S18_bc18__testmultiplegenomes.RAST.CDS.1052 or Lelliottia_amnigena_S18_bc18__testmultiplegenomes.RAST.CDS.1053 | -
CTPS1: CTP Synthase (NH3) | ATP + Ammonium + UTP => ADP + CTP + 2 H+ + phosphate | cytosol | 6.3.4.2 | Lelliottia_amnigena_S18_bc18__testmultiplegenomes.RAST.CDS.1781 or Lelliottia_amnigena_S18_bc18__testmultiplegenomes.RAST.CDS.1780 | -
NTPP4: Nucleoside triphosphate pyrophosphorylase (ctp) | CTP + H2O => CMP + H+ + Diphosphate | cytosol | 3.6.1.65, 3.6.1.8, 3.6.1.9 | Lelliottia_amnigena_S18_bc18__testmultiplegenomes.RAST.CDS.1782 | -
RNTR3: ribonucleoside-triphosphate reductase (CTP) | CTP + Reduced thioredoxin => dCTP + H2O + Oxidized thioredoxin | cytosol | 1.17.4.2 | Lelliottia_amnigena_S18_bc18__testmultiplegenomes.RAST.CDS.3364 | -
DCTPD: dCTP deaminase | dCTP + H2O + H+ => dUTP + Ammonium | cytosol | 3.5.4.13 | Lelliottia_amnigena_S18_bc18__testmultiplegenomes.RAST.CDS.1053 or Lelliottia_amnigena_S18_bc18__testmultiplegenomes.RAST.CDS.1052 | -
NDPK6: Nucleoside-Diphosphate Kinase (ATP:dUDP) | ATP + dUDP <=> ADP + dUTP | cytosol | 2.7.4.6 | Lelliottia_amnigena_S18_bc18__testmultiplegenomes.RAST.CDS.1458 | -
NDPK7: Nucleoside-Diphosphate Kinase (ATP:dCDP) | ATP + dCDP <=> ADP + dCTP | cytosol | 2.7.4.6 | Lelliottia_amnigena_S18_bc18__testmultiplegenomes.RAST.CDS.1458 | -
CYTDK4: UTPcytidine 5-phosphotransferase | Cytidine + UTP => CMP + H+ + UDP | cytosol | - | Lelliottia_amnigena_S18_bc18__testmultiplegenomes.RAST.CDS.1054 | -
NDPK2: Nucleoside-Diphosphate Kinase (ATP:UDP) | ATP + UDP <=> ADP + UTP | cytosol | 2.7.4.6 | Lelliottia_amnigena_S18_bc18__testmultiplegenomes.RAST.CDS.1458 | -
NTPP8: Nucleoside triphosphate pyrophosphorylase (utp) | H2O + UTP => H+ + Diphosphate + UMP | cytosol | 3.6.1.8, 3.6.1.9 | Lelliottia_amnigena_S18_bc18__testmultiplegenomes.RAST.CDS.1782 | -
UMPK: UMP Kinase | ATP + UMP <=> ADP + UDP | cytosol | 2.7.4.14, 2.7.4.22, 2.7.4.4 | Lelliottia_amnigena_S18_bc18__testmultiplegenomes.RAST.CDS.3693 | -
RNTR4: ribonucleoside-triphosphate reductase (UTP) | Reduced thioredoxin + UTP => dUTP + H2O + Oxidized thioredoxin | cytosol | 1.17.4.2 | Lelliottia_amnigena_S18_bc18__testmultiplegenomes.RAST.CDS.3364 | -
RNDR3: Ribonucleoside-Diphosphate Reductase (CDP) | CDP + Reduced thioredoxin => dCDP + H2O + Oxidized thioredoxin | cytosol | 1.17.4.1 | ((Lelliottia_amnigena_S18_bc18__testmultiplegenomes.RAST.CDS.1688 or Lelliottia_amnigena_S18_bc18__testmultiplegenomes.RAST.CDS.1687) and Lelliottia_amnigena_S18_bc18__testmultiplegenomes.RAST.CDS.1689 and Lelliottia_amnigena_S18_bc18__testmultiplegenomes.RAST.CDS.1686) or (Lelliottia_amnigena_S18_bc18__testmultiplegenomes.RAST.CDS.1233 or Lelliottia_amnigena_S18_bc18__testmultiplegenomes.RAST.CDS.1234) or Lelliottia_amnigena_S18_bc18__testmultiplegenomes.RAST.CDS.1232 | -
CYTK2: Cytidylate Kinase (dCMP) | ATP + dCMP <=> ADP + dCDP | cytosol | 2.7.4.13, 2.7.4.14, 2.7.4.25 | Lelliottia_amnigena_S18_bc18__testmultiplegenomes.RAST.CDS.4412 | -
RNDR3b: ribonucleoside-diphosphate reductase (CDP) (glutaredoxin) | CDP + glutaredoxin (reduced) => dCDP + glutaredoxin (oxidized) + H2O | cytosol | - | Lelliottia_amnigena_S18_bc18__testmultiplegenomes.RAST.CDS.4334 or Lelliottia_amnigena_S18_bc18__testmultiplegenomes.RAST.CDS.4587 | -
DURIK1: Deoxyuridine Kinase (ATP:Deoxyuridine) | ATP + Deoxyuridine => ADP + dUMP + H+ | cytosol | 2.7.1.145, 2.7.1.21 | Lelliottia_amnigena_S18_bc18__testmultiplegenomes.RAST.CDS.478 or Lelliottia_amnigena_S18_bc18__testmultiplegenomes.RAST.CDS.479 | -
TMDS: Thymidylate Synthase | dUMP + 5,10-Methylenetetrahydrofolate => 7,8-Dihydrofolate + dTMP | cytosol | 2.1.1.45 | Lelliottia_amnigena_S18_bc18__testmultiplegenomes.RAST.CDS.1822 | -
DTMPK: DTMP Kinase | ATP + dTMP => ADP + dTDP | cytosol | 2.7.4.12, 2.7.4.13, 2.7.4.9 | Lelliottia_amnigena_S18_bc18__testmultiplegenomes.RAST.CDS.4629 | -
NDPK4: Nucleoside-Diphosphate Kinase (ATP:dTDP) | ATP + dTDP <=> ADP + dTTP | cytosol | 2.7.4.6 | Lelliottia_amnigena_S18_bc18__testmultiplegenomes.RAST.CDS.1458 | -
NTPP7: Nucleoside triphosphate pyrophosphorylase (dttp) | dTTP + H2O => dTMP + H+ + Diphosphate | cytosol | 3.6.1.19, 3.6.1.9 | Lelliottia_amnigena_S18_bc18__testmultiplegenomes.RAST.CDS.1782 | -
URIDK3: ATP:dUMP Phosphotransferase | ATP + dUMP <=> ADP + dUDP | cytosol | - | Lelliottia_amnigena_S18_bc18__testmultiplegenomes.RAST.CDS.4629 | -
DURIPP: Deoxyuridine Phosphorylase | Deoxyuridine + phosphate <=> 2-Deoxy-D-ribose 1-phosphate + uracil | cytosol | 2.4.2.1, 2.4.2.2, 2.4.2.3 | Lelliottia_amnigena_S18_bc18__testmultiplegenomes.RAST.CDS.3499 | -
GP4GH: Gp4G hydrolase | P1,P4-Bis(5-guanosyl) tetraphosphate + H2O => 2 GDP + 2 H+ | cytosol | - | Lelliottia_amnigena_S18_bc18__testmultiplegenomes.RAST.CDS.3564 | -
GTPDPDP: guanosine-5-triphosphate,3-diphosphate diphosphatase | Guanosine 3-diphosphate 5-triphosphate + H2O => H+ + phosphate + Guanosine 3,5-bis(diphosphate) | cytosol | 3.6.1.11, 3.6.1.40 | Lelliottia_amnigena_S18_bc18__testmultiplegenomes.RAST.CDS.2664 | -
PPGPPDP: guanosine-3,5-bis(diphosphate) 3-diphosphatase | H2O + Guanosine 3,5-bis(diphosphate) => GDP + Diphosphate | cytosol | 3.1.7.2 | Lelliottia_amnigena_S18_bc18__testmultiplegenomes.RAST.CDS.2957 or Lelliottia_amnigena_S18_bc18__testmultiplegenomes.RAST.CDS.2956 | -
NDP7i: UDP diphosphohydrolase, irreversible | H2O + UDP => H+ + phosphate + UMP | cytosol | - | Lelliottia_amnigena_S18_bc18__testmultiplegenomes.RAST.CDS.2991 | -
NDPK1: Nucleoside-Diphosphate Kinase (ATP:GDP) | ATP + GDP <=> ADP + GTP | cytosol | 2.7.4.6 | Lelliottia_amnigena_S18_bc18__testmultiplegenomes.RAST.CDS.1458 | -
NDPK10: Nucleoside-Diphosphate Kinase (ATP:DIDP) | ATP + dIDP <=> ADP + dITP(4-) | cytosol | 2.7.4.6 | Lelliottia_amnigena_S18_bc18__testmultiplegenomes.RAST.CDS.1458 | -
NTPP10: Nucleoside Triphosphate Pyrophosphorylase (dITP) | dITP(4-) + H2O => 2-deoxyinosine 5-phosphate(2-) + H+ + Diphosphate | cytosol | 3.6.1.-, 3.6.1.66 | Lelliottia_amnigena_S18_bc18__testmultiplegenomes.RAST.CDS.1926 | -
NTD6: 5-Nucleotidase (dAMP) | dAMP(2-) + H2O => 2-deoxyadenosine + phosphate | cytosol | 3.1.3.5, 3.1.3.89 | (Lelliottia_amnigena_S18_bc18__testmultiplegenomes.RAST.CDS.3923 or Lelliottia_amnigena_S18_bc18__testmultiplegenomes.RAST.CDS.4380) or Lelliottia_amnigena_S18_bc18__testmultiplegenomes.RAST.CDS.1758 or (Lelliottia_amnigena_S18_bc18__testmultiplegenomes.RAST.CDS.1758 or Lelliottia_amnigena_S18_bc18__testmultiplegenomes.RAST.CDS.2664 or Lelliottia_amnigena_S18_bc18__testmultiplegenomes.RAST.CDS.1437) | -
DADA: Deoxyadenosine Deaminase | 2-deoxyadenosine + H2O + H+ => Deoxyinosine + Ammonium | cytosol | 3.5.4.4 | Lelliottia_amnigena_S18_bc18__testmultiplegenomes.RAST.CDS.4937 | -
NTD7: 5-Nucleotidase (AMP) | AMP + H2O => Adenosine + phosphate | cytosol | 3.1.3.5 | (Lelliottia_amnigena_S18_bc18__testmultiplegenomes.RAST.CDS.4153 or Lelliottia_amnigena_S18_bc18__testmultiplegenomes.RAST.CDS.4154) or Lelliottia_amnigena_S18_bc18__testmultiplegenomes.RAST.CDS.2426 or Lelliottia_amnigena_S18_bc18__testmultiplegenomes.RAST.CDS.1758 or (Lelliottia_amnigena_S18_bc18__testmultiplegenomes.RAST.CDS.4380 or Lelliottia_amnigena_S18_bc18__testmultiplegenomes.RAST.CDS.3923) | -
NTP12: nucleoside-triphosphatase (XTP) | H2O + XTP => H+ + phosphate + XDP | cytosol | 3.6.1 | Lelliottia_amnigena_S18_bc18__testmultiplegenomes.RAST.CDS.3510 | -
NTP3: nucleoside-triphosphatase (GTP) | GTP + H2O => GDP + H+ + phosphate | cytosol | 3.6.1.15, 3.6.1.5, 3.6.5.1 | Lelliottia_amnigena_S18_bc18__testmultiplegenomes.RAST.CDS.3267 | -
NTPP11: Nucleoside Triphosphate Pyrophosphorylase (XTP) | H2O + XTP => H+ + Diphosphate + Xanthosine 5-phosphate | cytosol | 3.6.1.-, 3.6.1.66 | Lelliottia_amnigena_S18_bc18__testmultiplegenomes.RAST.CDS.1926 | -
GMPS2: GMP Synthase | ATP + L-glutamine + H2O + Xanthosine 5-phosphate => AMP + L-glutamate + GMP + 2 H+ + Diphosphate | cytosol | 6.3.5.2 | Lelliottia_amnigena_S18_bc18__testmultiplegenomes.RAST.CDS.1445 or Lelliottia_amnigena_S18_bc18__testmultiplegenomes.RAST.CDS.1445 | -
GK1: Guanylate Kinase (GMP:ATP) | ATP + GMP <=> ADP + GDP | cytosol | 2.7.4.8 | Lelliottia_amnigena_S18_bc18__testmultiplegenomes.RAST.CDS.2959 | -
GK2: guanylate kinase (GMPdATP) | dATP + GMP <=> dADP + GDP | cytosol | 2.7.4.8 | Lelliottia_amnigena_S18_bc18__testmultiplegenomes.RAST.CDS.2959 | -
NDPK8: Nucleoside-Diphosphate Kinase (ATP:dADP) | ATP + dADP <=> ADP + dATP | cytosol | 2.7.4.6 | Lelliottia_amnigena_S18_bc18__testmultiplegenomes.RAST.CDS.1458 | -
r0345: ATP:AMP Phosphotransferase Ec:2.7.4.11 | ATP + dAMP(2-) <=> ADP + dADP | cytosol | - | Lelliottia_amnigena_S18_bc18__testmultiplegenomes.RAST.CDS.3917 | -
GMPR: GMP Reductase | GMP + 2 H+ + NADPH => IMP + NADP+ + Ammonium | cytosol | 1.7.1.7 | Lelliottia_amnigena_S18_bc18__testmultiplegenomes.RAST.CDS.3621 | -
ADSS: Adenylosuccinate Synthase | L-aspartate + GTP + IMP => N6-(1,2-Dicarboxyethyl)-AMP + GDP + 2 H+ + phosphate | cytosol | 6.3.4.4 | Lelliottia_amnigena_S18_bc18__testmultiplegenomes.RAST.CDS.3282 | -
IMPD: IMP Dehydrogenase | H2O + IMP + NAD+ => H+ + NADH + Xanthosine 5-phosphate | cytosol | 1.1.1.205 | Lelliottia_amnigena_S18_bc18__testmultiplegenomes.RAST.CDS.1446 | -
NTD10: 5-Nucleotidase (XMP) | H2O + Xanthosine 5-phosphate => phosphate + xanthosine | cytosol | 3.1.3.5 | Lelliottia_amnigena_S18_bc18__testmultiplegenomes.RAST.CDS.1758 or (Lelliottia_amnigena_S18_bc18__testmultiplegenomes.RAST.CDS.4380 or Lelliottia_amnigena_S18_bc18__testmultiplegenomes.RAST.CDS.3923) or (Lelliottia_amnigena_S18_bc18__testmultiplegenomes.RAST.CDS.1758 or Lelliottia_amnigena_S18_bc18__testmultiplegenomes.RAST.CDS.1437 or Lelliottia_amnigena_S18_bc18__testmultiplegenomes.RAST.CDS.2664) | -
NTD9: 5-Nucleotidase (GMP) | GMP + H2O => Guanosine + phosphate | cytosol | 3.1.3.5 | Lelliottia_amnigena_S18_bc18__testmultiplegenomes.RAST.CDS.1758 or (Lelliottia_amnigena_S18_bc18__testmultiplegenomes.RAST.CDS.3923 or Lelliottia_amnigena_S18_bc18__testmultiplegenomes.RAST.CDS.4380) or (Lelliottia_amnigena_S18_bc18__testmultiplegenomes.RAST.CDS.1758 or Lelliottia_amnigena_S18_bc18__testmultiplegenomes.RAST.CDS.1437 or Lelliottia_amnigena_S18_bc18__testmultiplegenomes.RAST.CDS.2664) | -
GSNK: guanosine kinase | ATP + Guanosine => ADP + GMP + H+ | cytosol | 2.7.1.73 | Lelliottia_amnigena_S18_bc18__testmultiplegenomes.RAST.CDS.3919 | -
NTPP6: Nucleoside triphosphate pyrophosphorylase (atp) | ATP + H2O => AMP + H+ + Diphosphate | cytosol | 3.6.1.8, 3.6.1.9 | Lelliottia_amnigena_S18_bc18__testmultiplegenomes.RAST.CDS.1782 or Lelliottia_amnigena_S18_bc18__testmultiplegenomes.RAST.CDS.4407 | -
RNDR1: Ribonucleoside-Diphosphate Reductase (ADP) | ADP + Reduced thioredoxin => dADP + H2O + Oxidized thioredoxin | cytosol | 1.17.4.1 | (Lelliottia_amnigena_S18_bc18__testmultiplegenomes.RAST.CDS.1689 and (Lelliottia_amnigena_S18_bc18__testmultiplegenomes.RAST.CDS.1687 or Lelliottia_amnigena_S18_bc18__testmultiplegenomes.RAST.CDS.1688) and Lelliottia_amnigena_S18_bc18__testmultiplegenomes.RAST.CDS.1686) or (Lelliottia_amnigena_S18_bc18__testmultiplegenomes.RAST.CDS.1234 or Lelliottia_amnigena_S18_bc18__testmultiplegenomes.RAST.CDS.1233) or Lelliottia_amnigena_S18_bc18__testmultiplegenomes.RAST.CDS.1232 | -
RNDR1b: ribonucleoside-diphosphate reductase (ADP) (glutaredoxin) | ADP + glutaredoxin (reduced) => dADP + glutaredoxin (oxidized) + H2O | cytosol | - | Lelliottia_amnigena_S18_bc18__testmultiplegenomes.RAST.CDS.4587 or Lelliottia_amnigena_S18_bc18__testmultiplegenomes.RAST.CDS.4334 | -
RNDR2: Ribonucleoside-Diphosphate Reductase (GDP) | GDP + Reduced thioredoxin => dGDP + H2O + Oxidized thioredoxin | cytosol | 1.17.4.1 | (Lelliottia_amnigena_S18_bc18__testmultiplegenomes.RAST.CDS.1686 and Lelliottia_amnigena_S18_bc18__testmultiplegenomes.RAST.CDS.1689 and (Lelliottia_amnigena_S18_bc18__testmultiplegenomes.RAST.CDS.1687 or Lelliottia_amnigena_S18_bc18__testmultiplegenomes.RAST.CDS.1688)) or Lelliottia_amnigena_S18_bc18__testmultiplegenomes.RAST.CDS.2662 or (Lelliottia_amnigena_S18_bc18__testmultiplegenomes.RAST.CDS.1233 or Lelliottia_amnigena_S18_bc18__testmultiplegenomes.RAST.CDS.1234) or Lelliottia_amnigena_S18_bc18__testmultiplegenomes.RAST.CDS.1232 | -
DGK1: Deoxyguanylate Kinase (dGMP:ATP) | ATP + dGMP <=> ADP + dGDP | cytosol | 2.7.4.12, 2.7.4.13, 2.7.4.8 | Lelliottia_amnigena_S18_bc18__testmultiplegenomes.RAST.CDS.2959 | -
NDPK5: Nucleoside-Diphosphate Kinase (ATP:dGDP) | ATP + dGDP <=> ADP + dGTP | cytosol | 2.7.4.6 | Lelliottia_amnigena_S18_bc18__testmultiplegenomes.RAST.CDS.1458 | -
NTPP1: Nucleoside triphosphate pyrophosphorylase (dgtp) | dGTP + H2O => dGMP + H+ + Diphosphate | cytosol | 3.6.1.-, 3.6.1.19, 3.6.1.9 | Lelliottia_amnigena_S18_bc18__testmultiplegenomes.RAST.CDS.1782 | -
NTD8: 5-Nucleotidase (dGMP) | dGMP + H2O => Deoxyguanosine + phosphate | cytosol | 3.1.3.5, 3.1.3.89 | (Lelliottia_amnigena_S18_bc18__testmultiplegenomes.RAST.CDS.1437 or Lelliottia_amnigena_S18_bc18__testmultiplegenomes.RAST.CDS.2664 or Lelliottia_amnigena_S18_bc18__testmultiplegenomes.RAST.CDS.1758) or Lelliottia_amnigena_S18_bc18__testmultiplegenomes.RAST.CDS.1758 or (Lelliottia_amnigena_S18_bc18__testmultiplegenomes.RAST.CDS.4380 or Lelliottia_amnigena_S18_bc18__testmultiplegenomes.RAST.CDS.3923) | -
NTPTP1: Nucleoside triphosphate tripolyhydrolase | dGTP + H2O => Deoxyguanosine + triphosphate(5-) | cytosol | 3.1.5.1 | Lelliottia_amnigena_S18_bc18__testmultiplegenomes.RAST.CDS.3680 or Lelliottia_amnigena_S18_bc18__testmultiplegenomes.RAST.CDS.3681 | -
ADK2: adenylate kinase (Inorganic triphosphate) | AMP + triphosphate(5-) <=> ADP + Diphosphate | cytosol | 2.7.4.3 | Lelliottia_amnigena_S18_bc18__testmultiplegenomes.RAST.CDS.3917 | -
RNDR2b: ribonucleoside-diphosphate reductase (GDP) (glutaredoxin) | GDP + glutaredoxin (reduced) => dGDP + glutaredoxin (oxidized) + H2O | cytosol | - | Lelliottia_amnigena_S18_bc18__testmultiplegenomes.RAST.CDS.2995 | -
RNDR4: Ribonucleoside-Diphosphate Reductase (UDP) | Reduced thioredoxin + UDP => dUDP + H2O + Oxidized thioredoxin | cytosol | 1.17.4.1 | (Lelliottia_amnigena_S18_bc18__testmultiplegenomes.RAST.CDS.1686 and Lelliottia_amnigena_S18_bc18__testmultiplegenomes.RAST.CDS.1689 and (Lelliottia_amnigena_S18_bc18__testmultiplegenomes.RAST.CDS.1687 or Lelliottia_amnigena_S18_bc18__testmultiplegenomes.RAST.CDS.1688)) or (Lelliottia_amnigena_S18_bc18__testmultiplegenomes.RAST.CDS.1234 or Lelliottia_amnigena_S18_bc18__testmultiplegenomes.RAST.CDS.1233) or Lelliottia_amnigena_S18_bc18__testmultiplegenomes.RAST.CDS.1232 | -
RNDR4b: ribonucleoside-diphosphate reductase (UDP) (glutaredoxin) | glutaredoxin (reduced) + UDP => dUDP + glutaredoxin (oxidized) + H2O | cytosol | - | Lelliottia_amnigena_S18_bc18__testmultiplegenomes.RAST.CDS.4587 or Lelliottia_amnigena_S18_bc18__testmultiplegenomes.RAST.CDS.2995 or Lelliottia_amnigena_S18_bc18__testmultiplegenomes.RAST.CDS.4334 | -
RNTR1: ribonucleoside-triphosphate reductase (ATP) | ATP + Reduced thioredoxin => dATP + H2O + Oxidized thioredoxin | cytosol | 1.17.4.2 | Lelliottia_amnigena_S18_bc18__testmultiplegenomes.RAST.CDS.3364 | -
RNTR2: ribonucleoside-triphosphate reductase (GTP) | GTP + Reduced thioredoxin => dGTP + H2O + Oxidized thioredoxin | cytosol | 1.17.4.2 | Lelliottia_amnigena_S18_bc18__testmultiplegenomes.RAST.CDS.3364 | -
SADT: Sulfate Adenylyltransferase | ATP + H+ + sulfate => 5-adenylyl sulfate(2-) + Diphosphate | cytosol | 2.7.7.4 | Lelliottia_amnigena_S18_bc18__testmultiplegenomes.RAST.CDS.1766 or Lelliottia_amnigena_S18_bc18__testmultiplegenomes.RAST.CDS.1765 | -
ADSK: Adenylyl-Sulfate Kinase | 5-adenylyl sulfate(2-) + ATP => ADP + H+ + Phosphoadenosine phosphosulfate | cytosol | 2.7.1.25 | Lelliottia_amnigena_S18_bc18__testmultiplegenomes.RAST.CDS.1764 | -
TMDK1: Thymidine Kinase (ATP:Thymidine) | ATP + Thymidine => ADP + dTMP + H+ | cytosol | 2.7.1.145, 2.7.1.21 | Lelliottia_amnigena_S18_bc18__testmultiplegenomes.RAST.CDS.479 or Lelliottia_amnigena_S18_bc18__testmultiplegenomes.RAST.CDS.478 | -
URIH: Uridine hydrolase | H2O + Uridine => D-ribose + uracil | cytosol | 3.2.2.3 | Lelliottia_amnigena_S18_bc18__testmultiplegenomes.RAST.CDS.4138 | -
CYTDK3: ITPcytidine 5-phosphotransferase | Cytidine + ITP(3-) => CMP + H+ + IDP(3-) | cytosol | - | Lelliottia_amnigena_S18_bc18__testmultiplegenomes.RAST.CDS.1054 | -
NDPK9: Nucleoside-Diphosphate Kinase (ATP:IDP) | ATP + IDP(3-) <=> ADP + ITP(3-) | cytosol | 2.7.4.6 | Lelliottia_amnigena_S18_bc18__testmultiplegenomes.RAST.CDS.1458 | -
NTP10: nucleoside-triphosphatase (ITP) | H2O + ITP(3-) => H+ + IDP(3-) + phosphate | cytosol | 3.6.1, 3.6.1.5 | Lelliottia_amnigena_S18_bc18__testmultiplegenomes.RAST.CDS.3510 | -
NTPP9: Nucleoside Triphosphate Pyrophosphorylase (ITP) | H2O + ITP(3-) => H+ + IMP + Diphosphate | cytosol | 3.6.1.-, 3.6.1.8, 3.6.1.9 | Lelliottia_amnigena_S18_bc18__testmultiplegenomes.RAST.CDS.1926 | -